Cobalamin transport and metabolism - Caenorhabditis elegans (nematode)
KEGG pathway cel04980
Organism: Caenorhabditis elegans (nematode) (Eukaryotes > Animals > other Ecdysozoa > Nematodes)
Genes are placed on KEGG's reference pathway by orthology. The organism may not use every step.
Class: Organismal Systems > Digestive system

Interactions and regulation (reference wiring, genes placed by orthology):
mmab-1 activates Cob(II)alamin by binding.
Cobamide coenzyme activates mmcm-1.
Cobamide coenzyme binds mmaa-1.
mmaa-1 binds mmcm-1.
Hydroxocobalamin/Cyanocobalamin/Methylcobalamin activates cblc-1 by binding.
Cob(II)alamin binds mmad-1.
Cob(II)alamin activates mmad-1 by binding.
mmad-1 changes state to Cob(II)alamin.
[Methionine synthase]-cob(II)alamin activates mtrr-1 by binding.

Genes:
mtrr-1 (CELE_C01G6.6): Methionine synthase reductase [K00597; EC 1.16.1.8]
mmab-1 (CELE_C26E6.11): Cobalamin adenosyltransferase-like domain-containing protein [K00798; EC 2.5.1.17]
pmp-3 (CELE_C54G10.3): ATP-binding cassette sub-family D member 4 [K05678; EC 7.6.2.8]
prdx-2 (CELE_F09E5.15): Peroxiredoxin prdx-2 [K13279; EC 1.11.1.24]
metr-1 (CELE_R03D7.1): putative methionine synthase [K00548; EC 2.1.1.13]
mmaa-1 (CELE_T02G5.13): Methylmalonic aciduria type A homolog, mitochondrial [K07588; EC 3.6.5.-]
pmp-5 (CELE_T10H9.5): ABC transporter domain-containing protein [K05678; EC 7.6.2.8]
mmad-1 (CELE_Y76A2B.5): Methylmalonic aciduria and homocystinuria type D homolog, mitochondrial [K26006]
mmcm-1 (CELE_ZK1058.1): putative methylmalonyl-CoA mutase, mitochondrial [K01847; EC 5.4.99.2]
cblc-1 (CELE_ZK546.17): MMACHC-like protein [K14618; EC 1.16.1.6, 2.5.1.151]
